Amino sugar and nucleotide sugar metabolism - Mediterraneibacter flintii 13CB18C
KEGG pathway mfln00520
Organism: Mediterraneibacter flintii 13CB18C
The steps and any description are KEGG's general ones. This genome's genes are matched to them by orthology.
Only part of this genome's gene assignments is listed here.
Class: Metabolism > Glycan biosynthesis and metabolism

Reactions
UDP-glucose <=> UDP-alpha-D-galactose (R00291, EC 5.1.3.2). Catalysed by UDP-glucose 4-epimerase: galE (Meflin_25090).

Modules complete in this genome
UDP-Galf biosynthesis, UDP-Glc => UDP-Galf (M01004)
